Pathway: Vitamin digestion and absorption - Bos mutus (wild yak)
KEGG pathway bom04977
Organism: Bos mutus (wild yak) (Eukaryotes > Animals > Mammals > Artiodactyla)
Projected from a reference pathway through KEGG orthologs, so not all of it need apply to this organism.
Class: Organismal Systems > Digestive system

Interactions and regulation (reference wiring, genes placed by orthology):
  CUBN binds AMN.
  Cyanocobalamin/Methylcobalamin/Cobamide coenzyme binds the complex of CBLIF + CUBN.
  CBLIF binds Cyanocobalamin/Methylcobalamin/Cobamide coenzyme.
  CBLIF dissociates from Cyanocobalamin/Methylcobalamin/Cobamide coenzyme.
  Cyanocobalamin/Methylcobalamin/Cobamide coenzyme binds MMACHC.
  TCN2 binds Cyanocobalamin/Methylcobalamin/Cobamide coenzyme.
  Retinol binds RBP2.

Genes:
  LRAT (102264381): lecithin retinol acyltransferase (phosphatidylcholine--retinol O-acyltransferase) [K00678; EC 2.3.1.135]
  BTD (102282711): biotinidase [K01435; EC 3.5.1.12]
  ABCC1 (102280609): ATP binding cassette subfamily C member 1 [K05665; EC 7.6.2.3]
  ABCD4 (102270704): ATP binding cassette subfamily D member 4 [K05678; EC 7.6.2.8]
  APOA1 (102285163): apolipoprotein A1 [K08757]
  APOA1 (106700899): apolipoprotein A-I [K08757]
  APOA4 (102283771): apolipoprotein A-IV [K08760]
  AWAT2 (102275983): acyl-CoA wax alcohol acyltransferase 2 [K11156; EC 2.3.1.75, 2.3.1.76]
  SCARB1 (102284449): scavenger receptor class B member 1 [K13885]
  PNLIP (102287462): pancreatic lipase [K14073; EC 3.1.1.3]
  SLC5A6 (102270954): solute carrier family 5 member 6 [K14386]
  APOB (102280402): apolipoprotein B [K14462]
  FOLH1 (102272952): folate hydrolase 1B [K14592; EC 3.4.17.21]
  106700854: glutamate carboxypeptidase 2 homolog [K14592; EC 3.4.17.21]
  SLC19A1 (102277259): solute carrier family 19 member 1 [K14609]
  SLC19A2 (102271736): solute carrier family 19 member 2 [K14610]
  SLC19A3 (102288251): solute carrier family 19 member 3 [K14610]
  102266550: solute carrier family 23 (nucleobase transporter), member 1 [K14611]
  SLC23A1 (102277609): solute carrier family 23 member 1 [K14611]
  SLC46A1 (102275758): solute carrier family 46 member 1 [K14613]
  CBLIF (102268190): gastric intrinsic factor [K14615]
  CUBN (102282434): cubilin [K14616]
  LMBRD1 (102272377): LMBR1 domain-containing protein 1 [K14617]
  MMACHC (102277584): methylmalonic aciduria (cobalamin deficiency) cblC type, with homocystinuria [K14618; EC 1.16.1.6, 2.5.1.151]
  TCN2 (102269630): transcobalamin-2 [K14619]
  SLC52A3 (102281383): solute carrier family 52 member 3 [K14620]
  PLB1 (102269942): phospholipase B1, membrane-associated [K14621; EC 3.1.1.4, 3.1.1.5]
  RBP2 (102282490): retinol binding protein 2 [K14622]
  AMN (102277041): amnion associated transmembrane protein [K18259]
